Fatty acid biosynthesis in Sphingomonas piscis

Class: Lipid metabolism. Proteins placed by automatic annotation (unreviewed entries).

Member: enoyl-[acyl-carrier-protein] reductase (NADH) (EC 1.3.1.9). Genes: fabI (G7077_05675, A0A6G7YP12)
  a 2,3-saturated acyl-[ACP] + NAD(+) = a (2E)-enoyl-[ACP] + NADH + H(+) [RHEA:10240]
Member: beta-ketoacyl-[acyl-carrier-protein] synthase III (EC 2.3.1.180). Genes: fabH (G7077_08430, A0A6G7YQA2)
  malonyl-[ACP] + acetyl-CoA + H(+) = 3-oxobutanoyl-[ACP] + CO2 + CoA [RHEA:12080]
Member: 3-oxoacyl-[acyl-carrier-protein] reductase (EC 1.1.1.100). Genes: fabG (G7077_11295, A0A6G7YRN3)
  a (3R)-hydroxyacyl-[ACP] + NADP(+) = a 3-oxoacyl-[ACP] + NADPH + H(+) [RHEA:17397]
Other members. Genes: accB (G7077_03520, A0A6G7YN00), acpP (G7077_04860, A0A6G7YNL8), acpP (G7077_12125, A0A6G7YS39)
